Regulon: RAP2.9 targets
Species: Arabidopsis thaliana
Database: PlantRegMap
Transcription factor gene: AT4G06746
Family: ERF
Product: uncharacterized protein
Method: promoter scan with the factor's binding motif, no further support

Genes with the motif in their promoter (453):
ABCB9, ABCI21, ACAT2, ADK1, ADS2, ADT1, AGC1.5, AGL30, AGP17, AHG1, APC1, ARCK1, ARFC1, ARGAH2, ASHR2, AT1G01350, AT1G01448, AT1G02405, AT1G02410, AT1G05350, AT1G05562, AT1G06148, AT1G06640, AT1G06960, AT1G08845,
AT1G11125, AT1G11710, AT1G11785, AT1G12230, AT1G14680, AT1G15530, AT1G17615, AT1G19310, AT1G19960, AT1G20270, AT1G21680, AT1G23300, AT1G23560, AT1G23830, AT1G23950, AT1G24735, AT1G28685, AT1G29270, AT1G29355, AT1G29530, AT1G29540, AT1G29720, AT1G31760, AT1G32290, AT1G34110,
AT1G34220, AT1G34300, AT1G35610, AT1G36070, AT1G36095, AT1G36150, AT1G37162, AT1G40087, AT1G43580, AT1G43820, AT1G45165, AT1G47497, AT1G48950, AT1G49250, AT1G52110, AT1G53780, AT1G54260, AT1G55000, AT1G55365, AT1G56085, AT1G56130, AT1G59885, AT1G61620, AT1G61770, AT1G63540,
AT1G65080, AT1G67300, AT1G69430, AT1G71420, AT1G71430, AT1G71865, AT1G71940, AT1G72130, AT1G73170, AT1G73602, AT1G73750, AT1G73875, AT1G76020, AT1G76050, AT1G76728, AT1G77830, AT1G77880, AT1G80060, AT1G80745, AT1G80930, AT2G04340, AT2G04865, AT2G04900, AT2G05812, AT2G06960,
AT2G09388, AT2G10608, AT2G11462, AT2G12461, AT2G13422, AT2G13440, AT2G13450, AT2G13960, AT2G16019, AT2G16020, AT2G17930, AT2G20784, AT2G20805, AT2G25697, AT2G25800, AT2G26135, AT2G28600, AT2G29520, AT2G29620, AT2G30680, AT2G31725, AT2G33000, AT2G33280, AT2G33847, AT2G35970,
AT2G37110, AT2G40400, AT2G40560, AT2G41190, AT2G41231, AT2G42650, AT2G42920, AT2G46190, AT2G47115, AT2G47330, AT2G47340, AT2G47610, AT2G47830, AT2G47844, AT2G47850, AT3G01325, AT3G02710, AT3G04040, AT3G04270, AT3G07350, AT3G07790, AT3G07910, AT3G08810, AT3G08820, AT3G09505,
AT3G10060, AT3G12340, AT3G13800, AT3G13910, AT3G14820, AT3G15240, AT3G17430, AT3G17710, AT3G17720, AT3G19630, AT3G20710, AT3G21295, AT3G21900, AT3G22940, AT3G23660, AT3G24180, AT3G24850, AT3G25060, AT3G26747, AT3G26930, AT3G27130, AT3G27600, AT3G28321, AT3G28430, AT3G30841,
AT3G42150, AT3G42385, AT3G43583, AT3G44091, AT3G44798, AT3G45880, AT3G49990, AT3G50140, AT3G50190, AT3G50250, AT3G50685, AT3G52680, AT3G53370, AT3G56670, AT3G60410, AT3G61200, AT3G62810, AT4G00005, AT4G00160, AT4G03175, AT4G03180, AT4G03830, AT4G04221, AT4G04223, AT4G08170,
AT4G09587, AT4G09690, AT4G09920, AT4G10845, AT4G11040, AT4G11800, AT4G11870, AT4G11911, AT4G12005, AT4G12170, AT4G12510, AT4G13840, AT4G14530, AT4G17350, AT4G17540, AT4G17718, AT4G18530, AT4G19270, AT4G19550, AT4G21580, AT4G22350, AT4G22360, AT4G22510, AT4G22760, AT4G24440,
AT4G27350, AT4G27740, AT4G28260, AT4G29440, AT4G30780, AT4G31290, AT4G31470, AT4G31875, AT4G38350, AT4G38552, AT4G39580, AT4G40000, AT5G01010, AT5G01280, AT5G01595, AT5G01910, AT5G03350, AT5G05220, AT5G06330, AT5G07760, AT5G08390, AT5G12270, AT5G13560, AT5G15040, AT5G15220,
AT5G15280, AT5G15581, AT5G16010, AT5G19110, AT5G23470, AT5G24760, AT5G24990, AT5G25070, AT5G25080, AT5G27390, AT5G27400, AT5G27410, AT5G27510, AT5G28442, AT5G35830, AT5G35960, AT5G36690, AT5G36780, AT5G36900, AT5G37440, AT5G37480, AT5G37750, AT5G38130, AT5G39370, AT5G39410,
AT5G39630, AT5G40310, AT5G40540, AT5G40620, AT5G43410, AT5G43950, AT5G44585, AT5G47590, AT5G48760, AT5G49110, AT5G49370, AT5G50020, AT5G50120, AT5G54210, AT5G55508, AT5G58000, AT5G58020, AT5G59670, AT5G61620, AT5G62330, AT5G63350, AT5G63370, AT5G63820, AT5G65860, AT5G66540,
AT5G66840, ATCHR12, AtIPCS3, ATK1, ATX1, AXS2, BAM6, BARD1, BBX8, BGLU3, BSK9, BTI3, bZIP5, BZO1, CDC48C, CDKB1;2, CEL5, CINV1, CIPK18, ckl4, CLE16, CNGC10, COX17, CP31B, cPT4,
CRSH, CSTF77, CXE13, CYP71B10, CYP86A4, CYP96A5, DIC3, DRB4, eIFiso4G2, ELC, EMB1006, emb2411, EMB93, ENO1, ENODL1, ENODL19, ENODL7, ESE2, ETP1, EULS3, FDM3, FH8, FHY1, FIP2, FLA16,
FLA18, FT, GA3OX4, GATA11, GC4, GH9B18, GIK, HAL3A, HDA9, HEMC, HFR1, HKL3, HPR3, IMS1, IPT6, KIWI, KMS2, LAZ1, LBD9, LEA, LEA4-5, LOG9, LON1, LYK4, MEE22,
MEF21, MEI1, MES3, MES4, MIR156h, MIR777, MIR849, MTO3, MYC3, NAGS1, NAR1, NATA1, NDB4, NDF5, NF-YB3, NFS1, NHL1, NHL22, NIMIN-2, NIR1, NP2, NPSN13, NRAMP2, NRPA1, NUDX1,
OEP7, OMR1, OPR1, OPR2, PAP21, PBC2, PHR1, PHS1, PHT1;7, PIA1, PMEPCRF, PMT6, PP2-A1, PP2-B15, PRMT10, PRMT11, PRP1, PUB43, PUX3, RAB1C, RAS1, RECQ4A, RHS12, RIBA2, RKP,
ROPGEF11, RPA70C, RPL18, RSZ22, SCAMP2, SELT, SEX4, SNRK2.5, SPHK2, ST2B, STN8, SWEET9, Tic20-II, TOC64-V, TPI, TPR3, TTN5, UBP20, UDG4, VAB1, VPS20.2, WAG1, WAKL5, WDR55, WRKY75,
XYLT, YLS8, ZAT
